Protein lipoylation via endogenous pathway in Cupriavidus taiwanensis LMG 19424

Class: Protein modification. Proteins placed by automatic annotation (unreviewed entries).

Sub-pathway: protein N(6)-(lipoyl)lysine from octanoyl-[acyl-carrier-protein]
Step 1 of 2: lipoyl(octanoyl) transferase (EC 2.3.1.181). Genes: lipB (RALTA_A0062, B2AG36)
  octanoyl-[ACP] + L-lysyl-[protein] = N(6)-octanoyl-L-lysyl-[protein] + holo-[ACP] + H(+) [RHEA:17665]
